Organism: Anaerosporobacter mobilis DSM 15930. Proteins placed by automatic annotation (unreviewed entries).

Sub-pathway: CoA from (R)-pantothenate
Step 1 of 5: pantothenate kinase (EC 2.7.1.33). Genes: coaX (SAMN02746066_01360, A0A1M7HGQ0)
  (R)-pantothenate + ATP = (R)-4'-phosphopantothenate + ADP + H(+) [RHEA:16373]
Step 4 of 5: pantetheine-phosphate adenylyltransferase (EC 2.7.7.3). Genes: coaD (SAMN02746066_00185, A0A1M7ETR7)
  (R)-4'-phosphopantetheine + ATP + H(+) = 3'-dephospho-CoA + diphosphate [RHEA:19801]
Step 5 of 5: dephospho-CoA kinase (EC 2.7.1.24). Genes: coaE (SAMN02746066_01199, A0A1M7GYW9)
  3'-dephospho-CoA + ATP = ADP + CoA + H(+) [RHEA:18245]

Pathway: coenzyme A biosynthesis (cofactor biosynthesis) in Anaerosporobacter mobilis DSM 15930.
